Lipoprotein biosynthesis (diacylglyceryl transfer) in Pedococcus dokdonensis

Class: Protein modification. Proteins placed by automatic annotation (unreviewed entries).

Member: phosphatidylglycerol--prolipoprotein diacylglyceryl transferase (EC 2.5.1.145). Genes: lgt (SAMN04489867_1214, A0A1H0PD87)
  L-cysteinyl-[prolipoprotein] + a 1,2-diacyl-sn-glycero-3-phospho-(1'-sn-glycerol) = an S-1,2-diacyl-sn-glyceryl-L-cysteinyl-[prolipoprotein] + sn-glycerol 1-phosphate + H(+) [RHEA:56712]
